One subsystem of EMBL GEMs Peptoclostridium litorale DSM 5388 W6, a genome-scale metabolic model of Peptoclostridium litorale DSM 5388 W6: 51 reactions and 2 genes.
The model file names no subsystems; reactions are grouped by the subsystem or pathway that their identifiers have in BiGG, VMH, KEGG or MetaCyc, so a group may be only a fragment of its pathway.

reaction | equation | compartment | EC | gene rule | PMID
3 hydroxyphenylacetic acid transport via diffusion extracellular to periplasm | 3 Hydroxyphenylacetic acid [extracellular space] <=> 3 Hydroxyphenylacetic acid [periplasm] | several | - | - | -
Acetate transport via diffusion (extracellular to periplasm) | Acetate [extracellular space] <=> Acetate [periplasm] | several | - | WP_038265205.1 | -
Adenine transport via diffusion (extracellular to periplasm) | Adenine [extracellular space] <=> Adenine [periplasm] | several | - | - | -
Arsenite transport via diffusion (extracellular to periplasm) | Arsenite [extracellular space] <=> Arsenite [periplasm] | several | - | - | -
L-aspartate transport via diffusion (extracellular to periplasm) | L-Aspartate [extracellular space] <=> L-Aspartate [periplasm] | several | - | - | -
Butyrate transport via diffusion (extracellular to periplasm) | Butyrate (n-C4:0) [extracellular space] <=> Butyrate (n-C4:0) [periplasm] | several | - | WP_038265205.1 | -
Calcium (Ca+2) transport via diffusion (extracellular to periplasm) | Calcium [extracellular space] <=> Calcium [periplasm] | several | 3.6.3.8 | WP_038265205.1 | -
Cadmium (Cd+2) transport via diffusion (extracellular to periplasm) | Cadmium [extracellular space] <=> Cadmium [periplasm] | several | - | WP_038265205.1 | -
Chloride (Cl-1) transport via diffusion (extracellular to periplasm) | Chloride [extracellular space] <=> Chloride [periplasm] | several | - | WP_038265205.1 | -
CO2 transport via diffusion (extracellular to periplasm) | CO2 [extracellular space] <=> CO2 [periplasm] | several | - | WP_038265205.1 | -
Cobalt (Co+2) transport via diffusion (extracellular to periplasm) | Co2+ [extracellular space] <=> Co2+ [periplasm] | several | - | WP_038265205.1 | -
Copper (Cu+2) transport via diffusion (extracellular to periplasm) | Cu2+ [extracellular space] <=> Cu2+ [periplasm] | several | - | WP_038265205.1 | -
Decanoate transport via diffusion (extracellular to periplasm) | Decanoate (n-C10:0) [extracellular space] <=> Decanoate (n-C10:0) [periplasm] | several | - | - | -
Ethanol transport via diffusion (extracellular to periplasm) | Ethanol [extracellular space] <=> Ethanol [periplasm] | several | - | WP_038265205.1 | -
Iron (II) transport via diffusion (extracellular to periplasm) | Fe2+ [extracellular space] <=> Fe2+ [periplasm] | several | - | WP_038265205.1 | -
Iron (III) transport via diffusion (extracellular to periplasm) | Fe3+ [extracellular space] <=> Fe3+ [periplasm] | several | - | WP_038265205.1 | -
Formate transport via diffusion (extracellular to periplasm) | Formate [extracellular space] <=> Formate [periplasm] | several | - | WP_038265205.1 | -
Glycerophoglycerol transport via diffusion (extracellular to periplasm) | Glycerophosphoglycerol [extracellular space] <=> Glycerophosphoglycerol [periplasm] | several | - | - | -
D-glucuronat transport via diffusion (extracellular to periplasm) | D-Glucuronate [extracellular space] <=> D-Glucuronate [periplasm] | several | - | WP_038265205.1 | -
Glycerol transport via diffusion (extracellular to periplasm) | Glycerol [extracellular space] <=> Glycerol [periplasm] | several | - | WP_038265205.1 | -
H2O transport via diffusion (extracellular to periplasm) | H2O [extracellular space] <=> H2O [periplasm] | several | - | WP_038263994.1 or WP_038265205.1 (can also be spontaneous) | -
Hydrogen transport via diffusion (extracellular to periplasm) | H2 [extracellular space] <=> H2 [periplasm] | several | - | WP_038265205.1 | -
Proton transport via diffusion (extracellular to periplasm) | H+ [extracellular space] <=> H+ [periplasm] | several | - | WP_038265205.1 | -
Hexanoate transport via diffusion (extracellular to periplasm) | Hexanoate (n-C6:0) [extracellular space] <=> Hexanoate (n-C6:0) [periplasm] | several | - | - | -
Hypoxanthine transport via diffusion (extracellular to periplasm) | Hypoxanthine [extracellular space] <=> Hypoxanthine [periplasm] | several | - | WP_038265205.1 | -
L-isoleucine transport via diffusion (extracellular to periplasm) | L-Isoleucine [extracellular space] <=> L-Isoleucine [periplasm] | several | - | WP_038265205.1 | -
Isethionate transport via diffusion (extracellular to periplasm) | Isethionic acid [extracellular space] <=> Isethionic acid [periplasm] | several | - | WP_038265205.1 | -
Potassium transport via diffusion (extracellular to periplasm) | Potassium [extracellular space] <=> Potassium [periplasm] | several | - | WP_038265205.1 | -
L-alanyl-L-glutamate transport via diffusion (extracellular to periplasm) | L-alanine-L-glutamate [extracellular space] <=> L-alanine-L-glutamate [periplasm] | several | - | - | -
L-leucine transport via diffusion (extracellular to periplasm) | L-Leucine [extracellular space] <=> L-Leucine [periplasm] | several | - | WP_038265205.1 | -
Lipoate transport via diffusion (extracellular to periplasm) | Lipoate [extracellular space] <=> Lipoate [periplasm] | several | - | - | -
Methanol transport via diffusion (extracellular to periplasm) | Methanol [extracellular space] <=> Methanol [periplasm] | several | - | WP_038265205.1 | -
Magnesium (Mg+2) transport via diffusion (extracellular to periplasm) | Magnesium [extracellular space] <=> Magnesium [periplasm] | several | - | WP_038265205.1 | -
Manganese (Mn+2) transport via diffusion (extracellular to periplasm) | Mn2+ [extracellular space] <=> Mn2+ [periplasm] | several | - | WP_038265205.1 | -
Molybdate transport via diffusion (extracellular to periplasm) | Molybdate [extracellular space] <=> Molybdate [periplasm] | several | - | WP_038265205.1 | -
Methanesulfonate transport via diffusion (extracellular to periplasm) | Methanesulfonate [extracellular space] <=> Methanesulfonate [periplasm] | several | - | WP_038265205.1 | -
Nitrious oxide transport via diffusion (extracellular to periplasm) | Nitrous oxide [extracellular space] <=> Nitrous oxide [periplasm] | several | - | - | -
Sodium transport via diffusion (extracellular to periplasm) | Sodium [extracellular space] <=> Sodium [periplasm] | several | - | WP_038265205.1 | -
Ammonia transport via diffusion (extracellular to periplasm) | Ammonium [extracellular space] <=> Ammonium [periplasm] | several | - | WP_038265205.1 (can also be spontaneous) | -
Nickel transport via diffusion (extracellular to periplasm) | Nickel [extracellular space] <=> Nickel [periplasm] | several | - | WP_038265205.1 | -
Nitrite transport via diffusion (extracellular to periplasm) | Nitrite [extracellular space] <=> Nitrite [periplasm] | several | - | WP_038265205.1 | -
Nitrate transport via diffusion (extracellular to periplasm) | Nitrate [extracellular space] <=> Nitrate [periplasm] | several | - | WP_038265205.1 | -
Octanoate transport via diffusion (extracellular to periplasm) | Octanoate (n-C8:0) [extracellular space] <=> Octanoate (n-C8:0) [periplasm] | several | - | - | -
Phosphate transport via diffusion (extracellular to periplasm) | Phosphate [extracellular space] <=> Phosphate [periplasm] | several | - | WP_038265205.1 | -
Propionate transport via diffusion | Propionate (n-C3:0) [extracellular space] <=> Propionate (n-C3:0) [periplasm] | several | - | WP_038265205.1 | -
Putrescine transport via diffusion (extracellular to periplasm) | Putrescine [extracellular space] <=> Putrescine [periplasm] | several | - | - | -
Pyruvate transport via diffusion (extracellular to periplasm) | Pyruvate [extracellular space] <=> Pyruvate [periplasm] | several | - | WP_038265205.1 | -
Ribose transport via diffusion (extracellular to periplasm) | D-Ribose [extracellular space] <=> D-Ribose [periplasm] | several | - | - | -
Sulfate transport via diffusion (extracellular to periplasm) | Sulfate [extracellular space] <=> Sulfate [periplasm] | several | - | WP_038265205.1 | -
L-valine transport via diffusion (extracellular to periplasm) | L-Valine [extracellular space] <=> L-Valine [periplasm] | several | - | WP_038265205.1 | -
Zinc (Zn+2) transport via diffusion (extracellular to periplasm) | Zinc [extracellular space] <=> Zinc [periplasm] | several | - | WP_038265205.1 | -

Genes: WP_038265205.1, WP_038263994.1

Subsystem: Transport, Outer Membrane Porin